Organism: Thalassobius vesicularis. Proteins placed by automatic annotation (unreviewed entries).

Sub-pathway: GDP-L-fucose from GDP-alpha-D-mannose
Step 2 of 2: GDP-L-fucose synthase (EC 1.1.1.271). Genes: fcl (E7681_03570, A0A4S3MDL9)
  GDP-beta-L-fucose + NADP(+) = GDP-4-dehydro-alpha-D-rhamnose + NADPH + H(+) [RHEA:18885]

Pathway: GDP-L-fucose biosynthesis via de novo pathway (nucleotide-sugar biosynthesis) in Thalassobius vesicularis.
